Fatty Acid Degradation in Natronococcus occultus SP4
Subsystem of KBase model GCF_000328685.1, a genome-scale metabolic model of Natronococcus occultus SP4. It holds 5 reactions and 24 genes.
The model file names no subsystems; reactions are grouped by the subsystem or pathway that their identifiers have in BiGG, VMH, KEGG or MetaCyc, so a group may be only a fragment of its pathway.

- NAD + (S)-3-Hydroxybutyryl-CoA <-> NADH + H+ + Acetoacetyl-CoA in the cytosol. (S)-3-Hydroxybutanoyl-CoA:NAD+ oxidoreductase (EC 1.1.1.211, 1.1.1.35), encoded by NATOC_RS03640 and NATOC_RS04690 and NATOC_RS13245 and NATOC_RS06200.
- 2 Acetyl-CoA <-> CoA + Acetoacetyl-CoA in the cytosol. Acetyl-CoA:acetyl-CoA C-acetyltransferase (EC 2.3.1.9), encoded by (NATOC_RS15315 and NATOC_RS13905 and NATOC_RS02620 and NATOC_RS20515 and NATOC_RS01110 and NATOC_RS09345 and NATOC_RS07285) or (NATOC_RS03660 and NATOC_RS15315 and NATOC_RS01110 and NATOC_RS09345).
- NADH + H+ + (2E)-Octenoyl-CoA -> NAD + Octanoyl-CoA in the cytosol. acyl-CoA dehydrogenase (octanoyl-CoA), encoded by NATOC_RS01635 and NATOC_RS06195 and NATOC_RS04675 and NATOC_RS04535.
- NADH + H+ + (2E)-Tetradecenoyl-CoA -> NAD + Myristoyl-CoA in the cytosol. acyl-CoA dehydrogenase (tetradecanoyl-CoA), encoded by NATOC_RS01635 and NATOC_RS06195 and NATOC_RS04675 and NATOC_RS04535.
- (S)-3-Hydroxybutyryl-CoA <-> H2O + Crotonyl-CoA in the cytosol. (S)-3-Hydroxybutanoyl-CoA hydro-lyase (EC 4.2.1.-, 4.2.1.17, 4.2.1.55), encoded by NATOC_RS07540 and NATOC_RS03635 and NATOC_RS03490 and NATOC_RS03525 and NATOC_RS03620 and NATOC_RS17400 and NATOC_RS20550 and NATOC_RS01510.

Genes: NATOC_RS03640, NATOC_RS04690, NATOC_RS13245, NATOC_RS06200, NATOC_RS15315, NATOC_RS13905, NATOC_RS02620, NATOC_RS20515, NATOC_RS01110, NATOC_RS09345, NATOC_RS07285, NATOC_RS03660, NATOC_RS01635, NATOC_RS06195, NATOC_RS04675, NATOC_RS04535, NATOC_RS07540, NATOC_RS03635, NATOC_RS03490, NATOC_RS03525, NATOC_RS03620, NATOC_RS17400, NATOC_RS20550, NATOC_RS01510